Organism: Ceratophyllum demersum
Source: MapMan bin assignment (PLAZA 5.0)

Genes assigned to this bin (1):
- CDE04G3777

MapMan bin: Lipid metabolism > sphingolipid biosynthesis > serine C-palmitoyltransferase complex > small regulatory subunit ssSPT
Identifier: 5.4.1.3
Parent bin: Lipid metabolism > sphingolipid biosynthesis > serine C-palmitoyltransferase complex
